Pathway: Phagosome - Drosophila grimshawi
KEGG pathway dgr04145
Organism: Drosophila grimshawi (Eukaryotes > Animals > Insects > Diptera)
Genes are placed on KEGG's reference pathway by orthology. The organism may not use every step.
Class: Cellular Processes > Transport and catabolism

Phagocytosis is the process of taking in relatively large particles by a cell, and is a central mechanism in the tissue remodeling, inflammation, and defense against infectious agents. A phagosome is formed when the specific receptors on the phagocyte surface recognize ligands on the particle surface. After formation, nascent phagosomes progressively acquire digestive characteristics. This maturation of phagosomes involves regulated interaction with the other membrane organelles, including recycling endosomes, late endosomes and lysosomes. The fusion of phagosomes and lysosomes releases toxic products that kill most bacteria and degrade them into fragments. However, some bacteria have strategies to escape the bactericidal mechanisms associated with phagocytosis and survive within host phagocytes.

## Interactions and regulation (reference wiring, genes placed by orthology)
Key: -> activation, -| inhibition, => induced expression, =| repressed expression, --- binding, -+- dissociation, ..> indirect effect, -/- lost interaction, ... state change.
Rab5 --- Pi3K59F

## Genes
Syx7 (6557526): syntaxin-7 [K08488]
6557270: actin, larval muscle [K05692]
6560454: actin-5C [K05692]
6560673: actin-57B [K05692]
6563632: actin, indirect flight muscle [K05692]
6564311: actin-87E [K05692]
6566198: actin-5C [K05692]
shi (6564700): dynamin isoform X4 [K01528; EC 3.6.5.5]
Syx18 (6563968): uncharacterized protein LOC6563968 [K08492]
Sec22 (6565504): vesicle-trafficking protein SEC22b-B [K08517]
Pi3K92E (6568649): phosphatidylinositol 4,5-bisphosphate 3-kinase catalytic subunit delta isoform [K00922; EC 2.7.1.153]
Pi3K21B (6562048): phosphatidylinositol 3-kinase regulatory subunit gamma [K02649]
Rabex-5 (6556856): rab5 GDP/GTP exchange factor [K20131]
Rab5 (6566506): ras-related protein Rab-5B [K07888]
Pi3K59F (6560703): phosphatidylinositol 3-kinase catalytic subunit type 3 [K00914; EC 2.7.1.137]
Hrs (6561558): hepatocyte growth factor-regulated tyrosine kinase substrate isoform X1 [K12182]
6562096: V-type proton ATPase catalytic subunit
6562098: V-type proton ATPase catalytic subunit
6562797: V-type proton ATPase catalytic subunit
Vha55 (6564280): V-type proton ATPase subunit [K02147]
Vha44 (6560798): V-type proton ATPase subunit [K02148]
